Organism: Burkholderia dolosa. Proteins placed by automatic annotation (unreviewed entries).

Sub-pathway: glutathione from L-cysteine and L-glutamate
Step 1 of 2: glutamate--cysteine ligase (EC 6.3.2.2). Genes: gshA (I6K02_06290, A0A892I8P6)
  L-cysteine + L-glutamate + ATP = gamma-L-glutamyl-L-cysteine + ADP + phosphate + H(+) [RHEA:13285]
Step 2 of 2: glutathione synthase (EC 6.3.2.3). Genes: gshB (I6K02_04725, A0A892I551)
  gamma-L-glutamyl-L-cysteine + glycine + ATP = glutathione + ADP + phosphate + H(+) [RHEA:13557]

Pathway: glutathione biosynthesis (sulfur metabolism) in Burkholderia dolosa.
